Organism: Limihaloglobus sulfuriphilus SM-Chi-D1, genome GCF_001999965.1 (Planctomycetota); 4 of 7 orthologous groups of one pathway present.

- NqrC, Na+-transporting NADH:ubiquinone oxidoreductase, subunit NqrC (COG2869; EC 7.2.1.1): SMSP2_RS01345 (WP_146682237.1, 207 aa)
  a ubiquinone + n Na(+)(in) + NADH + H(+) = a ubiquinol + n Na(+)(out) + NAD(+)
- NqrD, Na+-transporting NADH:ubiquinone oxidoreductase, subunit NqrD (COG1347; EC 7.2.1.1): SMSP2_RS01350 (WP_146682238.1, 204 aa)
  a ubiquinone + n Na(+)(in) + NADH + H(+) = a ubiquinol + n Na(+)(out) + NAD(+)
- NqrE, Na+-transporting NADH:ubiquinone oxidoreductase, subunit NqrE (COG2209; EC 7.2.1.1): SMSP2_RS01355 (WP_146682239.1, 200 aa)
  a ubiquinone + n Na(+)(in) + NADH + H(+) = a ubiquinol + n Na(+)(out) + NAD(+)
- NqrF, Na+-transporting NADH:ubiquinone oxidoreductase, subunit NqrF (COG2871; EC 7.2.1.1): SMSP2_RS01360 (WP_146682240.1, 367 aa)
  a ubiquinone + n Na(+)(in) + NADH + H(+) = a ubiquinol + n Na(+)(out) + NAD(+)
Not found in this genome: NqrA (COG1726), NqrB (COG1805), NqrM (COG2991)

Pathway or system: Na+-translocating NADH dehydrogenase.
